# Tryptophan metabolism - Nocardioides aquaticus
KEGG pathway naqu00380
Organism: Nocardioides aquaticus (Prokaryotes > Bacteria > Actinomycetota > Nocardioides)
Genes are placed on KEGG's reference pathway by orthology. The organism may not use every step.
Class: Metabolism > Amino acid metabolism

Reactions
* 3-Hydroxy-L-kynurenine => 3-Hydroxyanthranilate. 3-Hydroxy-L-kynurenine + H2O <=> 3-Hydroxyanthranilate + L-Alanine (R02668, EC 3.7.1.3). Catalysed by kynureninase: kynU (ENKNEFLB_01283).
* 3-Hydroxyanthranilate => Cinnavalininate. 2 3-Hydroxyanthranilate + 4 Oxygen <=> Cinnavalininate + 2 Superoxide + 2 Hydrogen peroxide + 2 H+ (R02670, EC 1.11.1.21, 1.11.1.6). Catalysed by catalase: katE (ENKNEFLB_00848); catalase-peroxidase: katG_1 (ENKNEFLB_00223), katG_2 (ENKNEFLB_00483).
* Indole-3-acetaldehyde => Indole-3-acetate. Indole-3-acetaldehyde + NAD+ + H2O <=> Indole-3-acetate + NADH + H+ (R02678, EC 1.2.1.3). Catalysed by aldehyde dehydrogenase (NAD+): aldA (ENKNEFLB_01215).
* (Indol-3-yl)acetamide => Indole-3-acetate. (Indol-3-yl)acetamide + H2O <=> Indole-3-acetate + Ammonia (R03096, EC 3.5.1.4). Catalysed by amidase: nylA_1 (ENKNEFLB_01312), nylA_2 (ENKNEFLB_03788).
* L-Formylkynurenine => Formylanthranilate. L-Formylkynurenine + H2O <=> Formylanthranilate + L-Alanine (R03936, EC 3.7.1.3). Catalysed by kynureninase: kynU.
* L-Kynurenine => Anthranilate. L-Kynurenine + H2O <=> Anthranilate + L-Alanine (R00987, EC 3.7.1.3). Catalysed by kynureninase: kynU.
* 2-Oxoadipate => Glutaryl-CoA. 2-Oxoadipate + CoA + NAD+ <=> Glutaryl-CoA + CO2 + NADH + H+ (R01933, EC 1.2.1.-). Catalysed by dihydrolipoyl dehydrogenase: lpdC (ENKNEFLB_01225), pdhD (ENKNEFLB_02973).
* Glutaryl-CoA => Crotonoyl-CoA. Glutaryl-CoA + Electron-transferring flavoprotein <=> Crotonoyl-CoA + Reduced electron-transferring flavoprotein + CO2 (R02488, EC 1.3.8.6). Catalysed by glutaryl-CoA dehydrogenase: mmgC_2 (ENKNEFLB_03512).
* Crotonoyl-CoA => (S)-3-Hydroxybutanoyl-CoA. (S)-3-Hydroxybutanoyl-CoA <=> Crotonoyl-CoA + H2O (R03026, EC 4.2.1.17). Catalysed by enoyl-CoA hydratase: echA8_2 (ENKNEFLB_01912); 3-hydroxyacyl-CoA dehydrogenase / enoyl-CoA hydratase / 3-hydroxybutyryl-CoA epimerase: fadJ (ENKNEFLB_04356).
* (S)-3-Hydroxybutanoyl-CoA => Acetoacetyl-CoA. (S)-3-Hydroxybutanoyl-CoA + NAD+ <=> Acetoacetyl-CoA + NADH + H+ (R01975, EC 1.1.1.35). Catalysed by 3-hydroxyacyl-CoA dehydrogenase / enoyl-CoA hydratase / 3-hydroxybutyryl-CoA epimerase: fadJ.
* Acetoacetyl-CoA => Acetyl-CoA. 2 Acetyl-CoA <=> CoA + Acetoacetyl-CoA (R00238, EC 2.3.1.9). Catalysed by acetyl-CoA C-acetyltransferase: ENKNEFLB_01892, fadI (ENKNEFLB_02561), fadA_2 (ENKNEFLB_03401), fadA_3 (ENKNEFLB_04357).
* 5-Hydroxyindoleacetaldehyde => 5-Hydroxyindoleacetate. 5-Hydroxyindoleacetaldehyde + NAD+ + H2O <=> 5-Hydroxyindoleacetate + H+ + NADH (R04903, EC 1.2.1.3). Catalysed by aldehyde dehydrogenase (NAD+): aldA.
